# O-Antigen nucleotide sugar biosynthesis - Gallibacterium anatis
KEGG pathway gan00541
Organism: Gallibacterium anatis (Prokaryotes > Bacteria > other Gammaproteobacteria > Gallibacterium)
Derived from the reference map by orthology, which does not show that the pathway is active here.
Class: Metabolism > Glycan biosynthesis and metabolism

[ADP-LDmanHep biosynthesis, sedoheptulose-7P => ADP-LDmanHep (module M00064, complete in this genome)]
(1) Sedoheptulose 7-phosphate <=> D-glycero-beta-D-manno-Heptose 7-phosphate (R05645, EC 5.3.1.28). Catalysed by D-sedoheptulose 7-phosphate isomerase: UMN179_02080.
(2) D-glycero-beta-D-manno-Heptose 7-phosphate => D-glycero-beta-D-manno-Heptose 1,7-bisphosphate. ATP + D-glycero-beta-D-manno-Heptose 7-phosphate <=> ADP + D-glycero-beta-D-manno-Heptose 1,7-bisphosphate (R05646, EC 2.7.1.167). Catalysed by D-beta-D-heptose 7-phosphate kinase / D-beta-D-heptose 1-phosphate adenosyltransferase: UMN179_00170.
(3) D-glycero-beta-D-manno-Heptose 1,7-bisphosphate => D-glycero-beta-D-manno-Heptose 1-phosphate. D-glycero-beta-D-manno-Heptose 1,7-bisphosphate + H2O <=> D-glycero-beta-D-manno-Heptose 1-phosphate + Orthophosphate (R05647, EC 3.1.3.82). Catalysed by D-glycero-D-manno-heptose 1,7-bisphosphate phosphatase: UMN179_00651.
(4) D-glycero-beta-D-manno-Heptose 1-phosphate => ADP-D-glycero-beta-D-manno-heptose. ATP + D-glycero-beta-D-manno-Heptose 1-phosphate <=> Diphosphate + ADP-D-glycero-beta-D-manno-heptose (R05644, EC 2.7.7.70). Catalysed by D-beta-D-heptose 7-phosphate kinase / D-beta-D-heptose 1-phosphate adenosyltransferase: UMN179_00170.
(5) ADP-D-glycero-beta-D-manno-heptose <=> ADP-L-glycero-beta-D-manno-heptose (R05176, EC 5.1.3.20). Catalysed by ADP-L-glycero-D-manno-heptose 6-epimerase: UMN179_01930.

[CMP-KDO biosynthesis, ribulose-5P => CMP-KDO (module M00063, complete in this genome)]
(1) D-Ribulose 5-phosphate <=> D-Arabinose 5-phosphate. D-Arabinose 5-phosphate <=> D-Ribulose 5-phosphate (R01530, EC 5.3.1.13). Catalysed by arabinose-5-phosphate isomerase: UMN179_00106.
(2) D-Arabinose 5-phosphate => 3-Deoxy-D-manno-octulosonate 8-phosphate. 3-Deoxy-D-manno-octulosonate 8-phosphate + Orthophosphate <=> Phosphoenolpyruvate + D-Arabinose 5-phosphate + H2O (R03254, EC 2.5.1.55). Catalysed by 2-dehydro-3-deoxyphosphooctonate aldolase (KDO 8-P synthase): UMN179_02221.
(3) 3-Deoxy-D-manno-octulosonate 8-phosphate => 3-Deoxy-D-manno-octulosonate. 3-Deoxy-D-manno-octulosonate 8-phosphate + H2O <=> 3-Deoxy-D-manno-octulosonate + Orthophosphate (R03350, EC 3.1.3.45). Catalysed by 3-deoxy-D-manno-octulosonate 8-phosphate phosphatase (KDO 8-P phosphatase): UMN179_00107.
(4) 3-Deoxy-D-manno-octulosonate => CMP-3-deoxy-D-manno-octulosonate. CTP + 3-Deoxy-D-manno-octulosonate <=> Diphosphate + CMP-3-deoxy-D-manno-octulosonate (R03351, EC 2.7.7.38). Catalysed by 3-deoxy-manno-octulosonate cytidylyltransferase (CMP-KDO synthetase): UMN179_00661.

[GDP-DDmanHep biosynthesis, sedoheptulose-7P => GDP-DDmanHep (module M01028, partly present)]
(1) Sedoheptulose 7-phosphate <=> D-glycero-alpha-D-manno-Heptose 7-phosphate (R09769, EC 5.3.1.28). Catalysed by D-sedoheptulose 7-phosphate isomerase: UMN179_02080.
(2) D-glycero-alpha-D-manno-Heptose 7-phosphate => D-glycero-alpha-D-manno-Heptose 1,7-bisphosphate. Reaction R09770. No gene is listed for this step.
(3) D-glycero-alpha-D-manno-Heptose 1,7-bisphosphate => D-glycero-alpha-D-manno-Heptose 1-phosphate. D-glycero-alpha-D-manno-Heptose 1,7-bisphosphate + H2O <=> D-glycero-alpha-D-manno-Heptose 1-phosphate + Orthophosphate (R09771, EC 3.1.3.83). Catalysed by D-glycero-D-manno-heptose 1,7-bisphosphate phosphatase: UMN179_00651.
(4) D-glycero-alpha-D-manno-Heptose 1-phosphate => GDP-D-glycero-alpha-D-manno-heptose. Reaction R09772. No gene is listed for this step.

[Further reactions]
- N-Acetyl-D-mannosamine => N-Acetyl-D-mannosamine 6-phosphate. ATP + N-Acetyl-D-mannosamine <=> ADP + N-Acetyl-D-mannosamine 6-phosphate (R02705, EC 2.7.1.60). Catalysed by N-acylmannosamine kinase: UMN179_02257.
- N-Acetylneuraminate <=> CMP-N-acetylneuraminate. CTP + N-Acetylneuraminate <=> Diphosphate + CMP-N-acetylneuraminate (R01117, EC 2.7.7.43). Catalysed by N-acylneuraminate cytidylyltransferase: UMN179_00299.
- dTDP-glucose => dTDP-4-oxo-6-deoxy-D-glucose. dTDP-glucose <=> dTDP-4-oxo-6-deoxy-D-glucose + H2O (R06513, EC 4.2.1.46). Catalysed by dTDP-glucose 4,6-dehydratase: UMN179_02144.
- N-Glycoloyl-neuraminate <=> CMP-N-glycoloylneuraminate. CTP + N-Glycoloyl-neuraminate <=> Diphosphate + CMP-N-glycoloylneuraminate (R04215, EC 2.7.7.43). Catalysed by N-acylneuraminate cytidylyltransferase: UMN179_00299.
- N-Acetylneuraminate => N-Acetyl-D-mannosamine. N-Acetylneuraminate <=> N-Acetyl-D-mannosamine + Pyruvate (R01811, EC 4.1.3.3). Catalysed by N-acetylneuraminate lyase: UMN179_02260.
- D-Glucose 1-phosphate <=> UDP-glucose. UTP + D-Glucose 1-phosphate <=> Diphosphate + UDP-glucose (R00289, EC 2.7.7.9). Catalysed by UTP--glucose-1-phosphate uridylyltransferase: UMN179_01570, UMN179_02146.
- N-Acetyl-alpha-D-glucosamine 1-phosphate => UDP-N-acetyl-alpha-D-glucosamine. UTP + N-Acetyl-alpha-D-glucosamine 1-phosphate <=> Diphosphate + UDP-N-acetyl-alpha-D-glucosamine (R00416, EC 2.7.7.23). Catalysed by bifunctional UDP-N-acetylglucosamine pyrophosphorylase / glucosamine-1-phosphate N-acetyltransferase: UMN179_01670.

[Modules complete in this genome]
- CMP-KDO biosynthesis, ribulose-5P => CMP-KDO (M00063)
- ADP-LDmanHep biosynthesis, sedoheptulose-7P => ADP-LDmanHep (M00064)
